Organism: Lactuca sativa
Source: MapMan bin assignment (PLAZA 5.0)

Genes assigned to this bin (1):
- Lsat_1_v5_gn_9_14560

MapMan bin: RNA processing > pre-mRNA splicing > U2-type-intron-specific major spliceosome > U2 small nuclear ribonucleoprotein particle (snRNP) > protein factor (U2B)
Identifier: 16.2.1.2.2
Parent bin: RNA processing > pre-mRNA splicing > U2-type-intron-specific major spliceosome > U2 small nuclear ribonucleoprotein particle (snRNP)
